# Phenylalanine, tyrosine and tryptophan biosynthesis - Eptesicus fuscus (big brown bat)
KEGG pathway efus00400
Organism: Eptesicus fuscus (big brown bat) (Eukaryotes > Animals > Mammals > Chiroptera)
Derived from the reference map by orthology, which does not show that the pathway is active here.
Class: Metabolism > Amino acid metabolism

[Reactions]
* Phenylpyruvate <=> L-Phenylalanine. L-Phenylalanine + 2-Oxoglutarate <=> Phenylpyruvate + L-Glutamate (R00694, EC 2.6.1.1, 2.6.1.5). Catalysed by tyrosine aminotransferase: TAT (103284643); aspartate aminotransferase, cytoplasmic: GOT1 (103288463), GOT1L1 (103290329); aspartate aminotransferase, mitochondrial: GOT2 (103284547).
* 3-(4-Hydroxyphenyl)pyruvate <=> L-Tyrosine. L-Tyrosine + 2-Oxoglutarate <=> 3-(4-Hydroxyphenyl)pyruvate + L-Glutamate (R00734, EC 2.6.1.1, 2.6.1.5). Catalysed by tyrosine aminotransferase: TAT; aspartate aminotransferase, cytoplasmic: GOT1, GOT1L1; aspartate aminotransferase, mitochondrial: GOT2.
* L-Phenylalanine => Phenylpyruvate. L-Phenylalanine + H2O + Oxygen <=> Phenylpyruvate + Ammonia + Hydrogen peroxide (R00689, EC 1.4.3.2). Catalysed by L-amino-acid oxidase: 103294923, IL4I1 (103297762).
* L-Phenylalanine => L-Tyrosine. Tetrahydrobiopterin + L-Phenylalanine + Oxygen <=> Dihydrobiopterin + L-Tyrosine + H2O (R01795, EC 1.14.16.1). Catalysed by phenylalanine-4-hydroxylase: PAH (103288952).
* L-Tyrosine => 3-(4-Hydroxyphenyl)pyruvate. L-Tyrosine + H2O + Oxygen <=> 3-(4-Hydroxyphenyl)pyruvate + Ammonia + Hydrogen peroxide (R00729, EC 1.4.3.2). Catalysed by L-amino-acid oxidase: 103294923, IL4I1.
